Redox homeostasis > ascorbate-based redox regulation > dehydroascorbate reductase (DHAR)
Brassica rapa, MapMan bin assignment (PLAZA 5.0)

Identifier: 10.5.3
Parent bin: Redox homeostasis > ascorbate-based redox regulation

Genes assigned to this bin (3):
- BraA06t24683Z
- BraA02t07017Z
- BraA10t44311Z
